Chorismate biosynthesis in Anabaenopsis elenkinii CCIBt3563

Class: Metabolic intermediate biosynthesis. Proteins placed by automatic annotation (unreviewed entries).

Sub-pathway: chorismate from D-erythrose 4-phosphate and phosphoenolpyruvate
Step 1 of 7: 3-deoxy-7-phosphoheptulonate synthase (EC 2.5.1.54). Genes: IM676_01740 (A0A7S6RDZ5)
  D-erythrose 4-phosphate + phosphoenolpyruvate + H2O = 7-phospho-2-dehydro-3-deoxy-D-arabino-heptonate + phosphate [RHEA:14717]
Step 2 of 7: 3-dehydroquinate synthase (EC 4.2.3.4). Genes: aroB (IM676_07680, A0A7S6U6P4)
  7-phospho-2-dehydro-3-deoxy-D-arabino-heptonate = 3-dehydroquinate + phosphate [RHEA:21968]
Step 3 of 7: 3-dehydroquinate dehydratase (EC 4.2.1.10). Genes: aroQ (IM676_07390, A0A7S6RGX0)
  3-dehydroquinate = 3-dehydroshikimate + H2O [RHEA:21096]
Step 4 of 7: shikimate dehydrogenase (NADP(+)) (EC 1.1.1.25). Genes: aroE (IM676_07730, A0A7S6RFU9)
  shikimate + NADP(+) = 3-dehydroshikimate + NADPH + H(+) [RHEA:17737]
Step 5 of 7: shikimate kinase (EC 2.7.1.71). Genes: aroK (IM676_01035, A0A7S6RHT5)
  shikimate + ATP = 3-phosphoshikimate + ADP + H(+) [RHEA:13121]
Step 6 of 7: 3-phosphoshikimate 1-carboxyvinyltransferase (EC 2.5.1.19). Genes: aroA (IM676_16805, A0A7S6U244)
  3-phosphoshikimate + phosphoenolpyruvate = 5-O-(1-carboxyvinyl)-3-phosphoshikimate + phosphate [RHEA:21256]
Step 7 of 7: chorismate synthase (EC 4.2.3.5). Genes: aroC (IM676_10130, A0A7U3RZG3)
  5-O-(1-carboxyvinyl)-3-phosphoshikimate = chorismate + phosphate [RHEA:21020]
